Protoheme biosynthesis in Marinobacter panjinensis

Class: Porphyrin-containing compound metabolism. Proteins placed by automatic annotation (unreviewed entries).

Sub-pathway: protoheme from protoporphyrin-IX
Step 1 of 1: protoporphyrin ferrochelatase (EC 4.98.1.1); coproporphyrin ferrochelatase (EC 4.99.1.9). Genes: hemH (FDP08_02795, A0A4U6R103)
  heme b + 2 H(+) = protoporphyrin IX + Fe(2+) [RHEA:22584]
  Fe-coproporphyrin III + 2 H(+) = coproporphyrin III + Fe(2+) [RHEA:49572]

Not placed at a step:
Other members. Genes: FDP08_15690 (A0A4U6R786)
